Organism: Mus musculus (translated from human by orthology)

Regulation collected from pathway and interaction resources:
- E2f4 (Transcription factor E2F4) regulates transcription of [this gene product] [HTRIdb; PMID 17531812]

Target: Lyzl6
Identifier: Q9DA11
Protein name: Lysozyme-like protein 6